Organism: Picea abies

Inferred computationally, by protein orthology, from the curated rice pathway; names of forms and residue numbers follow that pathway's proteins.

Steps, following the curated links (steps without a link are placed after those that make their inputs):

(1) Conversion of L-Glu to N-acetyl-L-ornithine
Reaction: L-Glu + N-acetyl-L-glutamate 5-semialdehyde -> N-acetyl-L-ornithine + 2OG
Takes place in: plastid stroma
Catalysed by: MA_102140g0010, aspartate-semialdehyde dehydrogenase (NADP+) activity (EC 1.2.1.11)
Where:
  L-Glu = L-glutamate(1-)
  N-acetyl-L-glutamate 5-semialdehyde = 2-acetamido-5-oxopentanoic acid
  N-acetyl-L-ornithine = N(2)-acetyl-L-ornithine
  2OG = 2-oxoglutarate(2-)
Next: step 2
Leads on, in another pathway, to: Synthesis of L-Ornithine catalyzed by acetyltransferase

(2) Synthesis of L-Ornithine catalyzed by deacetylase
Reaction: N-acetyl-L-ornithine + H2O -> L-Orn + CH3COO-
Takes place in: plastid stroma
Catalysed by: MA_10437050g0010, acetylornithine deacetylase activity (EC 3.5.1.16)
Where:
  L-Orn = L-ornithinium(1+)
  CH3COO- = acetic acid
Leads on, in another pathway, to: ornithine carbamoyltransferase; Conversion of L-Ornithine to L-citrulline; ornithine carbamoyltransferase (L-ornithine to L-citrulline)

(3) Conversion of NAcGlu to N-acetylglutamyl phosphate
Reaction: NAcGlu + ATP -> N-acetylglutamyl-phosphate + ADP
Takes place in: plastid stroma
Catalysed by: MA_623831g0010, acetylglutamate kinase activity (EC 2.7.2.8)
Where:
  NAcGlu = N-acetyl-L-glutamic acid
  N-acetylglutamyl-phosphate = N-acetyl-L-gamma-glutamyl phosphate

Genes (3): MA_102140g0010, MA_10437050g0010, MA_623831g0010

Name of the pathway: Ornithine biosynthesis
Plant Reactome R-PAB-1119539; GO: L-ornithine biosynthetic process (GO:0006592)

Parent pathway: Amino acid biosynthesis